1206729.4 (emmamglass/ProbioticsAndWomensHealth): genome-scale metabolic model of Nocardia exalbida NBRC 100660
File 1206729.4.sbml in the GitHub repository emmamglass/ProbioticsAndWomensHealth.

The model has 1681 reactions, 1807 metabolites and 2210 genes. Metabolites by compartment: cytosol 1763, extracellular 44.
The model file names no subsystems; reactions are grouped by the subsystem or pathway that their identifiers have in BiGG, VMH, KEGG or MetaCyc, so a group may be only a fragment of its pathway.

Subsystems (reactions, genes):
- Reactions with no subsystem: 134, 271
- Purine metabolism: 91, 166
- Pyrimidine metabolism: 66, 72
- Porphyrin and chlorophyll metabolism: 52, 72
- Exchange and demand reactions: 45, 0
- Fatty acid biosynthesis: 43, 112
- Arginine and proline metabolism: 40, 72
- Glycine, serine and threonine metabolism: 37, 63
- Transport: 36, 0
- Phenylalanine metabolism: 34, 112
- Metabolism of xenobiotics by cytochrome P450: 31, 27
- Cysteine and methionine metabolism: 30, 48
- Tyrosine metabolism: 29, 30
- Glycolysis / Gluconeogenesis: 28, 94
- Fatty acid elongation: 27, 52
- Alanine, aspartate and glutamate metabolism: 22, 53
- Valine, leucine and isoleucine degradation: 22, 123
- Ubiquinone and other terpenoid-quinone biosynthesis: 22, 66
- Benzoate degradation: 21, 58
- Nicotinate and nicotinamide metabolism: 21, 36
- Pentose phosphate pathway: 20, 31
- Steroid hormone biosynthesis: 20, 12
- Glycerophospholipid metabolism: 19, 25
- Tryptophan metabolism: 19, 42
- Valine, leucine and isoleucine biosynthesis: 18, 16
- Phenylalanine, tyrosine and tryptophan biosynthesis: 17, 33
- Methane metabolism: 17, 41
- One carbon pool by folate: 17, 21
- Histidine metabolism: 16, 35
- Pyruvate metabolism: 16, 45
- Glyoxylate and dicarboxylate metabolism: 15, 41
- Aminobenzoate degradation: 15, 31
- Amino sugar and nucleotide sugar metabolism: 15, 21
- Terpenoid backbone biosynthesis: 15, 16
- Starch and sucrose metabolism: 15, 29
- Chlorocyclohexane and chlorobenzene degradation: 14, 24
- Pantothenate and CoA biosynthesis: 14, 22
- Glutathione metabolism: 14, 21
- Folate biosynthesis: 14, 23
- Fructose and mannose metabolism: 13, 20
- Citrate cycle (TCA cycle): 13, 23
- Drug metabolism - other enzymes: 13, 15
- Fatty Acid Degradation: 12, 127
- Xylene degradation: 12, 8
- Vitamin B6 metabolism: 12, 10
- Drug metabolism - cytochrome P450: 11, 27
- Lysine biosynthesis: 11, 36
- Limonene and pinene degradation: 11, 53
- Biosynthesis of 12-, 14- and 16-membered macrolides: 11, 6
- Steroid biosynthesis: 11, 2
- Butanoate metabolism: 10, 16
- Glycerolipid metabolism: 10, 65
- Ascorbate and aldarate metabolism: 10, 20
- Inositol phosphate metabolism: 10, 12
- Riboflavin metabolism: 10, 23
- Chloroalkane and chloroalkene degradation: 9, 35
- Pentose and glucuronate interconversions: 9, 27
- Lipopolysaccharide biosynthesis: 9, 9
- Streptomycin biosynthesis: 9, 21
- Thiamine metabolism: 9, 11
- Steroid degradation: 9, 37
- Sulfur metabolism: 8, 32
- Geraniol degradation: 8, 39
- beta-Alanine metabolism: 8, 85
- Propanoate metabolism: 8, 14
- Monoterpenoid biosynthesis: 8, 7
- Fluorobenzoate degradation: 8, 13
- Peptidoglycan biosynthesis: 8, 15
- Biosynthesis of type II polyketide products: 8, 7
- Tetracycline biosynthesis: 7, 7
- Biotin metabolism: 7, 14
- Galactose metabolism: 7, 24
- Carotenoid biosynthesis: 7, 6
- Arachidonic acid metabolism: 7, 6
- Taurine and hypotaurine metabolism: 7, 10
- Selenocompound metabolism: 6, 35
- alpha-Linolenic acid metabolism: 6, 8
- Nitrogen metabolism: 6, 16
- Lysine degradation: 6, 20
- Caprolactam degradation: 6, 28
- Styrene degradation: 6, 16
- Sesquiterpenoid and triterpenoid biosynthesis: 6, 3
- Glucosinolate biosynthesis: 6, 1
- Biosynthesis of unsaturated fatty acids: 5, 53
- Carbon fixation in photosynthetic organisms: 5, 9
- Naphthalene degradation: 5, 19
- Synthesis and degradation of ketone bodies: 5, 9
- Biosynthesis of type II polyketide backbone: 5, 7
- Primary bile acid biosynthesis: 5, 6
- C5-Branched dibasic acid metabolism: 4, 9
- Nitrotoluene degradation: 4, 5
- Toluene degradation: 4, 11
- D-Arginine and D-ornithine metabolism: 4, 7
- Clavulanic acid biosynthesis: 4, 2
- Polycyclic aromatic hydrocarbon degradation: 3, 8
- Penicillin and cephalosporin biosynthesis: 3, 6
- D-Alanine metabolism: 3, 6
- Phosphonate and phosphinate metabolism: 3, 3
- fatty acid beta-oxidation II (peroxisome): 3, 52
- Retinol metabolism: 3, 17
- Sphingolipid metabolism: 3, 5
- Biosynthesis of ansamycins: 3, 5
- Cyanoamino acid metabolism: 3, 9
- Carbon fixation pathways in prokaryotes: 3, 14
- D-Glutamine and D-glutamate metabolism: 3, 5
- phytyl diphosphate biosynthesis: 3, 1
- molybdenum cofactor biosynthesis: 2, 9
- Aminoacyl-tRNA biosynthesis: 2, 4
- flaviolin dimer and mompain biosynthesis: 2, 3
- rebeccamycin biosynthesis: 2, 2
- Phenylpropanoid biosynthesis: 2, 9
- Butirosin and neomycin biosynthesis: 2, 9
- Ether lipid metabolism: 2, 4
- N-Glycan biosynthesis: 2, 7
- Bisphenol degradation: 2, 2
- Tropane, piperidine and pyridine alkaloid biosynthesis: 2, 2
- Puromycin biosynthesis: 2, 2
- Biosynthesis of siderophore group nonribosomal peptides: 2, 3
- Atrazine degradation: 2, 1
- capsaicin biosynthesis: 2, 0
- Ethylbenzene degradation: 1, 6
- beta-alanine biosynthesis II: 1, 5
- unsaturated, even numbered fatty acid beta-oxidation: 1, 23
- methanol oxidation to carbon dioxide: 1, 2
- Glycosphingolipid biosynthesis - ganglio series: 1, 1
- pyruvate fermentation to acetate and lactate I: 1, 17
- superpathway of seleno-compound metabolism: 1, 3
- Dioxin degradation: 1, 6
- bile acid 7alpha-dehydroxylation: 1, 1
- cyanate degradation: 1, 7
- S-methyl-5'-thioadenosine degradation III: 1, 1
- superpathway of cytosolic glycolysis (plants), pyruvate dehydrogenase and TCA cycle: 1, 8
- citrate lyase activation: 1, 1
- superpathway of (Kdo)2-lipid A biosynthesis: 1, 2
- base-degraded thiamine salvage: 1, 1
- L-lysine degradation VI: 1, 1
- nylon-6 oligomer degradation: 1, 1
- Biosynthesis of vancomycin group antibiotics: 1, 1
- enterobacterial common antigen biosynthesis: 1, 1
- glycerol degradation V: 1, 2
- patulin biosynthesis: 1, 2
- gallate degradation II: 1, 1
- Indole alkaloid biosynthesis: 1, 1
- Novobiocin biosynthesis: 1, 1
- Lipoic acid metabolism: 1, 3
- acetyl-CoA fermentation to butanoate II: 1, 2
- sulfide oxidation III (persulfide dioxygenase): 1, 1
- Polyketide sugar unit biosynthesis: 1, 1
- mevalonate pathway II (archaea): 1, 0
- L-lysine biosynthesis I: 1, 0
- anaerobic aromatic compound degradation (Thauera aromatica): 1, 0
- superpathway of phospholipid biosynthesis I (bacteria): 1, 0
- poly(ribitol phosphate) wall teichoic acid biosynthesis I (B. subtilis): 1, 0
- L-methionine biosynthesis IV (archaea): 1, 0
- rubber biosynthesis: 1, 0
- iron reduction and absorption: 1, 0
- type IV lipoteichoic acid biosynthesis (S. pneumoniae): 1, 0
- 1,3-propanediol biosynthesis (engineered): 1, 0

Biomass reaction Biomass Reaction: 0.4 Protein biosynthesis + 0.15 RNA transcription + 0.05 DNA replication + 0.05 Lipid + 0.2 Cell Wall polymer + 0.2 Cofactor Pool + 20 H2O + 20 ATP => Biomass + 20 ADP + 20 Phosphate